Pathway: Fatty acid degradation - Euzebya pacifica
KEGG pathway euz00071
Organism: Euzebya pacifica (Prokaryotes > Bacteria > Actinomycetota > Euzebya)
The steps and any description are KEGG's general ones. This genome's genes are matched to them by orthology.
Class: Metabolism > Lipid metabolism

[beta-Oxidation (module M00087, complete in this genome)]
(1) Palmitoyl-CoA => trans-Hexadec-2-enoyl-CoA. Palmitoyl-CoA + FAD <=> trans-Hexadec-2-enoyl-CoA + FADH2 (R01279, EC 1.3.3.6, 1.3.8.7, 1.3.8.8). Catalysed by acyl-CoA oxidase: DVS28_a2375; acyl-CoA dehydrogenase: DVS28_a0080, DVS28_a1377, DVS28_a2533, DVS28_a4195; long-chain-acyl-CoA dehydrogenase: DVS28_a3189.
(2) trans-Hexadec-2-enoyl-CoA <=> (S)-3-Hydroxyhexadecanoyl-CoA. (S)-3-Hydroxyhexadecanoyl-CoA <=> trans-Hexadec-2-enoyl-CoA + H2O (R04738, EC 4.2.1.17). Catalysed by enoyl-CoA hydratase: DVS28_a0738; 3-hydroxyacyl-CoA dehydrogenase / enoyl-CoA hydratase / 3-hydroxybutyryl-CoA epimerase: DVS28_a1536, DVS28_a4223.
(3) (S)-3-Hydroxyhexadecanoyl-CoA <=> 3-Oxopalmitoyl-CoA. (S)-3-Hydroxyhexadecanoyl-CoA + NAD+ <=> 3-Oxopalmitoyl-CoA + NADH + H+ (R04737, EC 1.1.1.35). Catalysed by 3-hydroxyacyl-CoA dehydrogenase / enoyl-CoA hydratase / 3-hydroxybutyryl-CoA epimerase: DVS28_a1536, DVS28_a4223.
(4) 3-Oxopalmitoyl-CoA <=> Tetradecanoyl-CoA + Acetyl-CoA. Tetradecanoyl-CoA + Acetyl-CoA <=> CoA + 3-Oxopalmitoyl-CoA (R03991, EC 2.3.1.16). Catalysed by acetyl-CoA acyltransferase: DVS28_a4203, DVS28_a4265, DVS28_a5091.
(5) Tetradecanoyl-CoA => trans-Tetradec-2-enoyl-CoA. Tetradecanoyl-CoA + FAD <=> trans-Tetradec-2-enoyl-CoA + FADH2 (R03990, EC 1.3.3.6, 1.3.8.7, 1.3.8.8). Catalysed by acyl-CoA oxidase: DVS28_a2375; acyl-CoA dehydrogenase: DVS28_a0080, DVS28_a1377, DVS28_a2533, DVS28_a4195; long-chain-acyl-CoA dehydrogenase: DVS28_a3189.
(6) trans-Tetradec-2-enoyl-CoA <=> (S)-3-Hydroxytetradecanoyl-CoA. (S)-3-Hydroxytetradecanoyl-CoA <=> trans-Tetradec-2-enoyl-CoA + H2O (R04740, EC 4.2.1.17). Catalysed by enoyl-CoA hydratase: DVS28_a0738; 3-hydroxyacyl-CoA dehydrogenase / enoyl-CoA hydratase / 3-hydroxybutyryl-CoA epimerase: DVS28_a1536, DVS28_a4223.
(7) (S)-3-Hydroxytetradecanoyl-CoA <=> 3-Oxotetradecanoyl-CoA. (S)-3-Hydroxytetradecanoyl-CoA + NAD+ <=> 3-Oxotetradecanoyl-CoA + NADH (R04739, EC 1.1.1.35). Catalysed by 3-hydroxyacyl-CoA dehydrogenase / enoyl-CoA hydratase / 3-hydroxybutyryl-CoA epimerase: DVS28_a1536, DVS28_a4223.
(8) 3-Oxotetradecanoyl-CoA <=> Lauroyl-CoA + Acetyl-CoA. Lauroyl-CoA + Acetyl-CoA <=> CoA + 3-Oxotetradecanoyl-CoA (R03858, EC 2.3.1.16). Catalysed by acetyl-CoA acyltransferase: DVS28_a4203, DVS28_a4265, DVS28_a5091.
(9) Lauroyl-CoA => 2-trans-Dodecenoyl-CoA. Lauroyl-CoA + FAD <=> 2-trans-Dodecenoyl-CoA + FADH2 (R03857, EC 1.3.3.6, 1.3.8.7, 1.3.8.8). Catalysed by acyl-CoA oxidase: DVS28_a2375; acyl-CoA dehydrogenase: DVS28_a0080, DVS28_a1377, DVS28_a2533, DVS28_a4195; long-chain-acyl-CoA dehydrogenase: DVS28_a3189.
(10) 2-trans-Dodecenoyl-CoA <=> (S)-3-Hydroxydodecanoyl-CoA. (S)-3-Hydroxydodecanoyl-CoA <=> 2-trans-Dodecenoyl-CoA + H2O (R04170, EC 4.2.1.17). Catalysed by enoyl-CoA hydratase: DVS28_a0738; 3-hydroxyacyl-CoA dehydrogenase / enoyl-CoA hydratase / 3-hydroxybutyryl-CoA epimerase: DVS28_a1536, DVS28_a4223.
(11) (S)-3-Hydroxydodecanoyl-CoA <=> 3-Oxododecanoyl-CoA. (S)-3-Hydroxydodecanoyl-CoA + NAD+ <=> 3-Oxododecanoyl-CoA + NADH + H+ (R04741, EC 1.1.1.35). Catalysed by 3-hydroxyacyl-CoA dehydrogenase / enoyl-CoA hydratase / 3-hydroxybutyryl-CoA epimerase: DVS28_a1536, DVS28_a4223.
(12) 3-Oxododecanoyl-CoA <=> Decanoyl-CoA + Acetyl-CoA. Decanoyl-CoA + Acetyl-CoA <=> CoA + 3-Oxododecanoyl-CoA (R04742, EC 2.3.1.16). Catalysed by acetyl-CoA acyltransferase: DVS28_a4203, DVS28_a4265, DVS28_a5091.
(13) Decanoyl-CoA => trans-Dec-2-enoyl-CoA. Decanoyl-CoA + FAD <=> trans-Dec-2-enoyl-CoA + FADH2 (R04754, EC 1.3.3.6, 1.3.8.7, 1.3.8.8). Catalysed by acyl-CoA oxidase: DVS28_a2375; acyl-CoA dehydrogenase: DVS28_a0080, DVS28_a1377, DVS28_a2533, DVS28_a4195; long-chain-acyl-CoA dehydrogenase: DVS28_a3189.
(14) trans-Dec-2-enoyl-CoA <=> (S)-Hydroxydecanoyl-CoA. (S)-Hydroxydecanoyl-CoA <=> trans-Dec-2-enoyl-CoA + H2O (R04744, EC 4.2.1.17). Catalysed by enoyl-CoA hydratase: DVS28_a0738; 3-hydroxyacyl-CoA dehydrogenase / enoyl-CoA hydratase / 3-hydroxybutyryl-CoA epimerase: DVS28_a1536, DVS28_a4223.
(15) (S)-Hydroxydecanoyl-CoA <=> 3-Oxodecanoyl-CoA. Reaction R04743. No gene is listed for this step.
(16) 3-Oxodecanoyl-CoA <=> Octanoyl-CoA + Acetyl-CoA. Octanoyl-CoA + Acetyl-CoA <=> CoA + 3-Oxodecanoyl-CoA (R03778, EC 2.3.1.16). Catalysed by acetyl-CoA acyltransferase: DVS28_a4203, DVS28_a4265, DVS28_a5091.
(17) Octanoyl-CoA => trans-Oct-2-enoyl-CoA. Octanoyl-CoA + FAD <=> trans-Oct-2-enoyl-CoA + FADH2 (R03777, EC 1.3.3.6, 1.3.8.7, 1.3.8.8). Catalysed by acyl-CoA oxidase: DVS28_a2375; acyl-CoA dehydrogenase: DVS28_a0080, DVS28_a1377, DVS28_a2533, DVS28_a4195; long-chain-acyl-CoA dehydrogenase: DVS28_a3189.
(18) trans-Oct-2-enoyl-CoA <=> (S)-3-Hydroxyoctanoyl-CoA. (S)-3-Hydroxyoctanoyl-CoA <=> trans-Oct-2-enoyl-CoA + H2O (R04746, EC 4.2.1.17). Catalysed by enoyl-CoA hydratase: DVS28_a0738; 3-hydroxyacyl-CoA dehydrogenase / enoyl-CoA hydratase / 3-hydroxybutyryl-CoA epimerase: DVS28_a1536, DVS28_a4223.
(19) (S)-3-Hydroxyoctanoyl-CoA <=> 3-Oxooctanoyl-CoA. (S)-3-Hydroxyoctanoyl-CoA + NAD+ <=> 3-Oxooctanoyl-CoA + NADH + H+ (R04745, EC 1.1.1.35). Catalysed by 3-hydroxyacyl-CoA dehydrogenase / enoyl-CoA hydratase / 3-hydroxybutyryl-CoA epimerase: DVS28_a1536, DVS28_a4223.
(20) 3-Oxooctanoyl-CoA <=> Hexanoyl-CoA + Acetyl-CoA. Hexanoyl-CoA + Acetyl-CoA <=> CoA + 3-Oxooctanoyl-CoA (R04747, EC 2.3.1.16). Catalysed by acetyl-CoA acyltransferase: DVS28_a4203, DVS28_a4265, DVS28_a5091.
(21) Hexanoyl-CoA => trans-Hex-2-enoyl-CoA. Hexanoyl-CoA + FAD <=> trans-Hex-2-enoyl-CoA + FADH2 (R04751, EC 1.3.3.6, 1.3.8.7, 1.3.8.8). Catalysed by acyl-CoA oxidase: DVS28_a2375; acyl-CoA dehydrogenase: DVS28_a0080, DVS28_a1377, DVS28_a2533, DVS28_a4195; long-chain-acyl-CoA dehydrogenase: DVS28_a3189.
(22) trans-Hex-2-enoyl-CoA <=> (S)-Hydroxyhexanoyl-CoA. (S)-Hydroxyhexanoyl-CoA <=> trans-Hex-2-enoyl-CoA + H2O (R04749, EC 4.2.1.17). Catalysed by enoyl-CoA hydratase: DVS28_a0738; 3-hydroxyacyl-CoA dehydrogenase / enoyl-CoA hydratase / 3-hydroxybutyryl-CoA epimerase: DVS28_a1536, DVS28_a4223.
(23) (S)-Hydroxyhexanoyl-CoA <=> 3-Oxohexanoyl-CoA. (S)-Hydroxyhexanoyl-CoA + NAD+ <=> 3-Oxohexanoyl-CoA + NADH + H+ (R04748, EC 1.1.1.35). Catalysed by 3-hydroxyacyl-CoA dehydrogenase / enoyl-CoA hydratase / 3-hydroxybutyryl-CoA epimerase: DVS28_a1536, DVS28_a4223.
(24) 3-Oxohexanoyl-CoA <=> Butanoyl-CoA + Acetyl-CoA. Acetyl-CoA + Butanoyl-CoA <=> CoA + 3-Oxohexanoyl-CoA (R01177, EC 2.3.1.16, 2.3.1.9). Catalysed by acetyl-CoA C-acetyltransferase: DVS28_a0636, DVS28_a1375, DVS28_a1535, DVS28_a1656, DVS28_a2017, DVS28_a2045, DVS28_a3729, DVS28_a4203, DVS28_a4683; acetyl-CoA acyltransferase: DVS28_a4203, DVS28_a4265, DVS28_a5091.
(25) Butanoyl-CoA => Crotonoyl-CoA. Butanoyl-CoA + FAD <=> FADH2 + Crotonoyl-CoA (R01175, EC 1.3.3.6, 1.3.8.7). Catalysed by acyl-CoA oxidase: DVS28_a2375; acyl-CoA dehydrogenase: DVS28_a0080, DVS28_a1377, DVS28_a2533, DVS28_a4195.
(26) Crotonoyl-CoA <=> (S)-3-Hydroxybutanoyl-CoA. (S)-3-Hydroxybutanoyl-CoA <=> Crotonoyl-CoA + H2O (R03026, EC 4.2.1.17). Catalysed by enoyl-CoA hydratase: DVS28_a0738; 3-hydroxyacyl-CoA dehydrogenase / enoyl-CoA hydratase / 3-hydroxybutyryl-CoA epimerase: DVS28_a1536, DVS28_a4223.
(27) (S)-3-Hydroxybutanoyl-CoA <=> Acetoacetyl-CoA. (S)-3-Hydroxybutanoyl-CoA + NAD+ <=> Acetoacetyl-CoA + NADH + H+ (R01975, EC 1.1.1.35). Catalysed by 3-hydroxyacyl-CoA dehydrogenase / enoyl-CoA hydratase / 3-hydroxybutyryl-CoA epimerase: DVS28_a1536, DVS28_a4223.
(28) Acetoacetyl-CoA <=> Acetyl-CoA. 2 Acetyl-CoA <=> CoA + Acetoacetyl-CoA (R00238, EC 2.3.1.16, 2.3.1.9). Catalysed by acetyl-CoA C-acetyltransferase: DVS28_a0636, DVS28_a1375, DVS28_a1535, DVS28_a1656, DVS28_a2017, DVS28_a2045, DVS28_a3729, DVS28_a4203, DVS28_a4683; acetyl-CoA acyltransferase: DVS28_a4203, DVS28_a4265, DVS28_a5091.

[Further reactions]
Hexadecanoic acid <=> Palmitoyl-CoA. ATP + Hexadecanoic acid + CoA <=> AMP + Palmitoyl-CoA + Diphosphate (R01280, EC 6.2.1.3). Catalysed by long-chain-fatty-acid---CoA ligase: DVS28_a0019, DVS28_a0114, DVS28_a0627, DVS28_a1112, DVS28_a1555, DVS28_a1963, DVS28_a2020, DVS28_a2028, DVS28_a2722, DVS28_a4240, DVS28_a4659, DVS28_a4760.
(S)-3-Hydroxybutanoyl-CoA <=> (R)-3-Hydroxybutanoyl-CoA (R03276, EC 5.1.2.3). Catalysed by 3-hydroxyacyl-CoA dehydrogenase / enoyl-CoA hydratase / 3-hydroxybutyryl-CoA epimerase: DVS28_a1536, DVS28_a4223.
Primary alcohol <=> Aldehyde. Primary alcohol + NAD+ <=> Aldehyde + NADH + H+ (R00623, EC 1.1.1.1). Catalysed by acetaldehyde dehydrogenase / alcohol dehydrogenase: DVS28_a4507.
Aldehyde <=> Fatty acid. Aldehyde + NAD+ + H2O <=> Fatty acid + NADH + H+ (R00631, EC 1.2.1.3). Catalysed by aldehyde dehydrogenase (NAD+): DVS28_a3088, DVS28_a4699.
Oxidized rubredoxin => Reduced rubredoxin. 2 Reduced rubredoxin + NAD+ + H+ <=> 2 Oxidized rubredoxin + NADH (R02000, EC 1.18.1.3). Catalysed by 3-phenylpropionate/trans-cinnamate dioxygenase ferredoxin reductase component: DVS28_a0127, DVS28_a4259.

[Modules complete in this genome]
beta-Oxidation, acyl-CoA synthesis (M00086)
beta-Oxidation (M00087)
